Hedgehog signaling
Rattus norvegicus pathway, WikiPathways WP4249
This pathway was inferred from Homo sapiens pathway WP4249.gpml (WP4249_r141977) with a 90.0% conversion rate.
Classified as: Hedgehog signaling pathway; signaling pathway pertinent to development; signaling pathway

In the absence of the Hh ligand, the receptor PTCH (Patched) acts to prevent high expression and activity of SMO (Smoothened). When Hh is bound, the repression of SMO is relieved which leads to activation of the GLI transcription factors: activators Gli1 and Gli2 and repressor Gli3. Activated GLI then controls the transcription of hedgehog target genes.

Pathway adapted from KEGG.

How the pathway is wired:
- (Sufu, Gli1, GLI2, Gli3, Kif7) leads to Activated form (Gli1, GLI2, Gli3) + Sufu {Ub at Lys257} (promoted by (ARRB1, Kif3a, Arrb2); dashed line)
- Activated form (Gli1, GLI2, Gli3) leads to Degradation (catalysed by (SPOP (LOC120101040), Spopl, Cul3); dashed line)
- Activated form (Gli1, GLI2, Gli3) -> (Gli1, GLI2, Gli3) (transcription/translation)
- Activated form (Gli1, GLI2, Gli3) -> (Ccnd1, Ccnd2) (transcription/translation)
- Activated form (Gli1, GLI2, Gli3) -> (Ptch1, Ptch2) (transcription/translation)
- Activated form (Gli1, GLI2, Gli3) -> Bcl2 [nucleus] (transcription/translation)
- Activated form (Gli1, GLI2, Gli3) -> Hhip [nucleus] (transcription/translation)
- HH-producing cell leads to (Dhh, Shh, Ihh)
- (Dhh, Shh, Ihh) leads to (GAS1, Lrp2, Cdon, Boc)
- (Dhh, Shh, Ihh) leads to (Ptch1, Ptch2)
- (Ptch1, Ptch2) leads to (Ptch1 {Ub}, Ptch2 {Ub}) (dashed line)
- (Ptch1 {Ub}, Ptch2 {Ub}) leads to Degradation (dashed line)
- (Evc, Evc2) -- Smo
- Smo -- (ARRB1, Kif3a, Arrb2)
- Smo inhibits (Prkaca, Prkacb, PRKACG)
- (ARRB1, Kif3a, Arrb2) -- Gpr161
- Gpr161 leads to Gpr161 (dashed line)
- Hhip inhibits (Dhh, Shh, Ihh)
- Smo leads to Smo (dashed line)
- (Csnk1g2, Grk2, CSNK1A1L, Csnk1a1, Csnk1g3, Csnk1d, Csnk1g1, Csnk1e, Grk3) leads to Smo
- (SPOP (LOC120101040), Spopl, Cul3) leads to Sufu {Ub at Lys257}
- Sufu {Ub at Lys257} leads to Degradation (dashed line)
- Fbxl17 leads to Sufu {Ub at Lys257} (PMID 27234298)
- (Smurf1, Smurf2) leads to (Ptch1 {Ub}, Ptch2 {Ub})

Members (41): Csnk1g2, Grk2, Fbxl17, Gas1, Sufu, Hhip, ARRB1, Prkaca, Gli1, Kif3a, Csnk1a1, Ptch1, Smo, Evc, Csnk1g3, Csnk1d, Csnk1g1, Csnk1e, Dhh, Shh, Ihh, Ptch2, Smurf1, Smurf2, Lrp2, Cdon, Boc, Evc2, Prkacb, Grk3, Arrb2, Gli2, Gli3, Kif7, Gpr161, LOC120101040, Spopl, Cul3, Ccnd1, Ccnd2, Bcl2

Diagram labels: Cilium; Cytoplasm; Nucleus
References:
- Hedgehog signaling pathway http://www.genome.jp/kegg-bin/show_pathway?hsa04340. KEGG Pathway hsa04340
- Raducu M et al. (2016) SCF (Fbxl17) ubiquitylation of Sufu regulates Hedgehog signaling and medulloblastoma development. EMBO J. PMID 27234298